AGORA2 Sphingomonas paucimobilis HER1398: Glycerophospholipid metabolism (part 1 of 2)
Organism: Sphingomonas paucimobilis HER1398
162 reactions and 24 genes.

1. S-adenosylhomocysteine nucleosidase, EC 3.2.2.9
   S-Adenosyl-L-homocysteine + H2O => Adenine + S-Ribosyl-L-homocysteine  (cytosol)

2. 14-methyl-hexa-decanoyl-ACP[acyl-carrier-protein] transferase, EC 2.3.1.180
   14-methyl-hexa-decanoyl-ACP + CoA <=> acyl carrier protein + fa12coa,Anteiso-C17:0 CoA Anteisoheptadecanoyl-CoA  (cytosol)
   Genes: g.210585.CDS.361

3. 2-methylbutanoyl-CoA[acyl-carrier-protein] transferase, EC 2.3.1.180
   2-methylbutanoyl-CoA(4-) + acyl carrier protein <=> 2-methylbutanoyl-ACP,2-methylbutyryl-ACP + CoA  (cytosol)
   Genes: g.210585.CDS.361

4. 12-methyl-tetra-decanoyl-ACP[acyl-carrier-protein] transferase, EC 2.3.1.180
   12-methyl-tetra-decanoyl-ACP + CoA <=> acyl carrier protein + fa4coa,Anteiso-C15:0 CoA Anteisopentadecanoyl-CoA  (cytosol)
   Genes: g.210585.CDS.361

5. 2-methylpropionyl-CoA[acyl-carrier-protein] transferase, EC 2.3.1.180
   acyl carrier protein + isobutyryl-CoA(4-) <=> 2-methylpropionyl-ACP,isobutyryl-ACP + CoA  (cytosol)
   Genes: g.210585.CDS.361

6. 14-methyl-pentadecanoyl-ACP[acyl-carrier-protein] transferase, EC 2.3.1.180
   14-methyl-pentadecanoyl-ACP + CoA <=> acyl carrier protein + fa6coa,Iso-C16:0 CoA Isohexadecanoyl-CoA  (cytosol)
   Genes: g.210585.CDS.361

7. 15-methyl-hexa-decanoyl-ACP[acyl-carrier-protein] transferase, EC 2.3.1.180
   15-methyl-hexa-decanoyl-ACP + CoA <=> acyl carrier protein + fa11coa, Iso-C17:0 CoA Isoheptadecanoyl-CoA  (cytosol)
   Genes: g.210585.CDS.361

8. 13-methyl-tetra-decanoyl-ACP[acyl-carrier-protein] transferase, EC 2.3.1.180
   13-methyl-tetra-decanoyl-ACP + CoA <=> acyl carrier protein + fa3coa,Iso-C15:0 CoA Isopentadecanoyl-CoA  (cytosol)
   Genes: g.210585.CDS.361

9. 12-methyl-tridecanoyl-ACP[acyl-carrier-protein] transferase, EC 2.3.1.180
   12-methyl-tridecanoyl-ACP + CoA <=> acyl carrier protein + fa1coa,Iso-C14:0 CoA Isotetradecanoyl-CoA  (cytosol)
   Genes: g.210585.CDS.361

10. 3-methylbutanoyl-CoA[acyl-carrier-protein] transferase, EC 2.3.1.180
   acyl carrier protein + Isovaleryl-CoA <=> 3-methylbutanoyl-ACP,isovaleryl-ACP + CoA  (cytosol)
   Genes: g.210585.CDS.361

11. hexadecanoyl-ACP[acyl-carrier-protein] transferase, EC 2.3.1.180
   CoA + Palmitoyl-ACP (n-C16:0ACP) <=> acyl carrier protein + Palmitoyl-CoA (n-C16:0CoA)  (cytosol)
   Genes: g.210585.CDS.361

12. stearyl-ACP[acyl-carrier-protein] transferase, EC 2.3.1.180
   CoA + Octadecanoyl-ACP (n-C18:0ACP) <=> acyl carrier protein + Stearoyl-CoA (n-C18:0CoA)  (cytosol)
   Genes: g.210585.CDS.361

13. tetradecanoyl-ACP[acyl-carrier-protein] transferase, EC 2.3.1.180
   CoA + Myristoyl-ACP (n-C14:0ACP) <=> acyl carrier protein + Tetradecanoyl-CoA (n-C14:0CoA)  (cytosol)
   Genes: g.210585.CDS.361

14. myristoyl-1-acylglycerol-3-phosphate O-acyltransferase, EC 2.3.1.51
   1-tetradecanoyl-sn-glycerol 3-phosphate + Tetradecanoyl-CoA (n-C14:0CoA) => CoA + 1,2-ditetradecanoyl-sn-glycerol 3-phosphate  (cytosol)
   Genes: g.210585.CDS.442 or g.210585.CDS.886

15. CDP-diacylglycerol synthetase (n-C14:0), EC 2.7.7.41
   CTP + H+ + 1,2-ditetradecanoyl-sn-glycerol 3-phosphate => CDP-1,2-ditetradecanoylglycerol + Diphosphate  (cytosol)
   Genes: g.210585.CDS.2591

16. Phosphatidylserine syntase (n-C14:0), EC 2.7.8.8
   CDP-1,2-ditetradecanoylglycerol + L-serine => CMP + H+ + phosphatidylserine (ditetradecanoyl, n-C14:0)  (cytosol)
   Genes: g.210585.CDS.1568

17. Phosphatidylserine decarboxylase (n-C14:0), EC 4.1.1.65
   H+ + phosphatidylserine (ditetradecanoyl, n-C14:0) => CO2 + phosphatidylethanolamine (ditetradecanoyl, n-C14:0)  (cytosol)
   Genes: g.210585.CDS.838 or g.210585.CDS.2323

18. stearoyl-1-acylglycerol-3-phosphate O-acyltransferase, EC 2.3.1.51
   1-octadecanoyl-sn-glycerol 3-phosphate + Stearoyl-CoA (n-C18:0CoA) => CoA + 1,2-dioctadecanoyl-sn-glycerol 3-phosphate  (cytosol)
   Genes: g.210585.CDS.442 or g.210585.CDS.886

19. CDP-diacylglycerol synthetase (n-C18:0), EC 2.7.7.41
   CTP + H+ + 1,2-dioctadecanoyl-sn-glycerol 3-phosphate => CDP-1,2-dioctadecanoylglycerol + Diphosphate  (cytosol)
   Genes: g.210585.CDS.2591

20. Phosphatidylglycerol synthase (n-C18:0), EC 2.7.8.5
   CDP-1,2-dioctadecanoylglycerol + Glycerol 3-phosphate => CMP + H+ + Phosphatidylglycerophosphate (dioctadecanoyl, n-C18:0)  (cytosol)

21. phosphatidylglycerol phosphate phosphatase (n-C18:0), EC 3.1.3.27
   H2O + Phosphatidylglycerophosphate (dioctadecanoyl, n-C18:0) => Phosphatidylglycerol (dioctadecanoyl, n-C18:0) + phosphate  (cytosol)

22. stearoyl-cardiolipin synthase, EC 2.7.8.-
   2 Phosphatidylglycerol (dioctadecanoyl, n-C18:0) <=> cardiolipin (tetraoctadecanoyl, n-C18:0) + Glycerol  (cytosol)
   Genes: g.210585.CDS.1378

23. myristoyl-cardiolipin synthase, EC 2.7.8.-
   2 Phosphatidylglycerol (ditetradecanoyl, n-C14:0) <=> cardiolipin (tetratetradecanoyl, n-C14:0) + Glycerol  (cytosol)
   Genes: g.210585.CDS.1378

24. palmitoyl-cardiolipin synthase, EC 2.7.8.-
   2 Phosphatidylglycerol (dihexadecanoyl, n-C16:0) <=> cardiolipin (tetrahexadecanoyl, n-C16:0) + Glycerol  (cytosol)
   Genes: g.210585.CDS.1378

25. anteisopentadecanoyl-cardiolipin synthase, EC 2.7.8.-
   2 Phosphatidylglycerol (12-methyl-tetradecanoyl, anteiso-C15) <=> cardiolipin (12-methyl-tetradecanoyl, anteiso-C15) + Glycerol  (cytosol)
   Genes: g.210585.CDS.1378

26. anteisoheptadecanoyl-cardiolipin synthase, EC 2.7.8.-
   2 Phosphatidylglycerol (14-methyl-hexadecanoyl, anteiso-C17) <=> cardiolipin (14-methyl-hexadecanoyl, anteiso-C17) + Glycerol  (cytosol)
   Genes: g.210585.CDS.1378

27. isotetradecanoyl-cardiolipin synthase, EC 2.7.8.-
   2 Phosphatidylglycerol (12-methyltridecanoyl, iso-C14) <=> cardiolipin (12-methyl-tridecanoyl, iso-C14) + Glycerol  (cytosol)
   Genes: g.210585.CDS.1378

28. isopentadecanoyl-cardiolipin synthase, EC 2.7.8.-
   2 Phosphatidylglycerol (13-methyltetradecanoyl, iso-C15) <=> cardiolipin (13-methyl-tetradecanoyl, iso-C15) + Glycerol  (cytosol)
   Genes: g.210585.CDS.1378

29. isohexadecanoyl-cardiolipin synthase, EC 2.7.8.-
   2 Phosphatidylglycerol (14-methylpentadecanoyl, iso-C16) <=> cardiolipin (14-methyl-pentadecanoyl, iso-C16) + Glycerol  (cytosol)
   Genes: g.210585.CDS.1378

30. isoheptadecanoyl-cardiolipin synthase, EC 2.7.8.-
   2 Phosphatidylglycerol (15-methyl-hexadecanoyl, iso-C17) <=> cardiolipin (15-methyl-hexadecanoyl, iso-C17) + Glycerol  (cytosol)
   Genes: g.210585.CDS.1378

31. Glycerol Kinase, EC 2.7.1.30
   ATP + Glycerol => ADP + Glycerol 3-phosphate + H+  (cytosol)
   Genes: g.210585.CDS.1118

32. glycerol-3-phosphate acyltransferase (C12:0), EC 2.3.1.15
   Dodecanoyl-ACP (n-C12:0ACP) + Glycerol 3-phosphate => 1-acyl-sn-glycerol 3-phosphate(2-) + acyl carrier protein  (cytosol)
   Genes: g.210585.CDS.833 and g.210585.CDS.789

33. 1-tetradecanoyl-sn-glycerol 3-phosphate O-acyltransferase (n-C12:0), EC 2.3.1.51
   1-acyl-sn-glycerol 3-phosphate(2-) + Dodecanoyl-ACP (n-C12:0ACP) => acyl carrier protein + 1,2-didodecanoyl-sn-glycerol 3-phosphate  (cytosol)
   Genes: g.210585.CDS.886 or g.210585.CDS.442

34. CDP-diacylglycerol synthetase (n-C12:0), EC 2.7.7.41
   CTP + H+ + 1,2-didodecanoyl-sn-glycerol 3-phosphate => CDP-1,2-didodecanoylglycerol + Diphosphate  (cytosol)
   Genes: g.210585.CDS.2591

35. Phosphatidylserine syntase (n-C12:0), EC 2.7.8.8
   CDP-1,2-didodecanoylglycerol + L-serine => CMP + H+ + phosphatidylserine (didodecanoyl, n-C12:0)  (cytosol)
   Genes: g.210585.CDS.1568

36. Phosphatidylserine decarboxylase (n-C12:0), EC 4.1.1.65
   H+ + phosphatidylserine (didodecanoyl, n-C12:0) => CO2 + phosphatidylethanolamine (didodecanoyl, n-C12:0)  (cytosol)
   Genes: g.210585.CDS.838 or g.210585.CDS.2323

37. Lysophospholipase L1 (2-acylglycerophosphotidate, n-C12:0), EC 3.1.1.5
   1-acyl-sn-glycerol 3-phosphate(2-) + H2O => laurate + Glycerol 3-phosphate + H+  (cytosol)
   Genes: g.210585.CDS.4297

38. glycerol-3-phosphate acyltransferase (C14:0), EC 2.3.1.15
   Glycerol 3-phosphate + Myristoyl-ACP (n-C14:0ACP) => 1-tetradecanoyl-sn-glycerol 3-phosphate + acyl carrier protein  (cytosol)
   Genes: g.210585.CDS.789 and g.210585.CDS.833

39. 1-tetradecanoyl-sn-glycerol 3-phosphate O-acyltransferase (n-C14:0), EC 2.3.1.51
   1-tetradecanoyl-sn-glycerol 3-phosphate + Myristoyl-ACP (n-C14:0ACP) => acyl carrier protein + 1,2-ditetradecanoyl-sn-glycerol 3-phosphate  (cytosol)
   Genes: g.210585.CDS.886 or g.210585.CDS.442

40. Lysophospholipase L1 (2-acylglycerophosphotidate, n-C14:0), EC 3.1.1.5
   1-tetradecanoyl-sn-glycerol 3-phosphate + H2O => Glycerol 3-phosphate + H+ + tetradecanoate (n-C14:0)  (cytosol)
   Genes: g.210585.CDS.4297

41. glycerol-3-phosphate acyltransferase (C14:1), EC 2.3.1.15
   Glycerol 3-phosphate + cis-tetradec-7-enoyl-[acyl-carrier protein] (n-C14:1) => 1-tetradec-7-enoyl-sn-glycerol 3-phosphate + acyl carrier protein  (cytosol)
   Genes: g.210585.CDS.833 and g.210585.CDS.789

42. 1-tetradec-7-enoyl-sn-glycerol 3-phosphate O-acyltransferase (n-C14:1), EC 2.3.1.51
   1-tetradec-7-enoyl-sn-glycerol 3-phosphate + cis-tetradec-7-enoyl-[acyl-carrier protein] (n-C14:1) => acyl carrier protein + 1,2-ditetradec-7-enoyl-sn-glycerol 3-phosphate  (cytosol)
   Genes: g.210585.CDS.442 or g.210585.CDS.886

43. CDP-diacylglycerol synthetase (n-C14:1), EC 2.7.7.41
   CTP + H+ + 1,2-ditetradec-7-enoyl-sn-glycerol 3-phosphate => CDP-1,2-ditetradec-7-enoylglycerol + Diphosphate  (cytosol)
   Genes: g.210585.CDS.2591

44. Phosphatidylserine syntase (n-C14:1), EC 2.7.8.8
   CDP-1,2-ditetradec-7-enoylglycerol + L-serine => CMP + H+ + phosphatidylserine (ditetradec-7-enoyl, n-C14:1)  (cytosol)
   Genes: g.210585.CDS.1568

45. Phosphatidylserine decarboxylase (n-C14:1), EC 4.1.1.65
   H+ + phosphatidylserine (ditetradec-7-enoyl, n-C14:1) => CO2 + phosphatidylethanolamine (ditetradec-7-enoyl, n-C14:1)  (cytosol)
   Genes: g.210585.CDS.838 or g.210585.CDS.2323

46. Lysophospholipase L1 (2-acylglycerophosphotidate, n-C14:1), EC 3.1.1.5
   1-tetradec-7-enoyl-sn-glycerol 3-phosphate + H2O => Glycerol 3-phosphate + H+ + tetradecenoate (n-C14:1)  (cytosol)
   Genes: g.210585.CDS.4297

47. glycerol-3-phosphate acyltransferase (C16:0), EC 2.3.1.15
   Glycerol 3-phosphate + Palmitoyl-ACP (n-C16:0ACP) => 1-hexadecanoyl-sn-glycerol 3-phosphate + acyl carrier protein  (cytosol)
   Genes: g.210585.CDS.833 and g.210585.CDS.789

48. palmitoyl-1-acylglycerol-3-phosphate O-acyltransferase, EC 2.3.1.51
   1-hexadecanoyl-sn-glycerol 3-phosphate + Palmitoyl-CoA (n-C16:0CoA) => CoA + 1,2-dihexadecanoyl-sn-glycerol 3-phosphate  (cytosol)
   Genes: g.210585.CDS.886 or g.210585.CDS.442

49. CDP-diacylglycerol synthetase (n-C16:0), EC 2.7.7.41
   CTP + H+ + 1,2-dihexadecanoyl-sn-glycerol 3-phosphate => CDP-1,2-dihexadecanoylglycerol + Diphosphate  (cytosol)
   Genes: g.210585.CDS.2591

50. Phosphatidylserine syntase (n-C16:0), EC 2.7.8.8
   CDP-1,2-dihexadecanoylglycerol + L-serine => CMP + H+ + phosphatidylserine (dihexadecanoyl, n-C16:0)  (cytosol)
   Genes: g.210585.CDS.1568

51. Phosphatidylserine decarboxylase (n-C16:0), EC 4.1.1.65
   H+ + phosphatidylserine (dihexadecanoyl, n-C16:0) => CO2 + phosphatidylethanolamine (dihexadecanoyl, n-C16:0)  (cytosol)
   Genes: g.210585.CDS.2323 or g.210585.CDS.838

52. 1-hexadecanoyl-sn-glycerol 3-phosphate O-acyltransferase (n-C16:0), EC 2.3.1.51
   1-hexadecanoyl-sn-glycerol 3-phosphate + Palmitoyl-ACP (n-C16:0ACP) => acyl carrier protein + 1,2-dihexadecanoyl-sn-glycerol 3-phosphate  (cytosol)
   Genes: g.210585.CDS.886 or g.210585.CDS.442

53. Lysophospholipase L1 (2-acylglycerophosphotidate, n-C16:0), EC 3.1.1.5
   1-hexadecanoyl-sn-glycerol 3-phosphate + H2O => Glycerol 3-phosphate + H+ + Hexadecanoate (n-C16:0)  (cytosol)
   Genes: g.210585.CDS.4297

54. glycerol-3-phosphate acyltransferase (C16:1), EC 2.3.1.15
   Glycerol 3-phosphate + cis-hexadec-9-enoyl-[acyl-carrier protein] (n-C16:1) => 1-hexadec-9-enoyl-sn-glycerol 3-phosphate + acyl carrier protein  (cytosol)
   Genes: g.210585.CDS.789 and g.210585.CDS.833

55. 1-hexadec-7-enoyl-sn-glycerol 3-phosphate O-acyltransferase (n-C16:1), EC 2.3.1.51
   1-hexadec-9-enoyl-sn-glycerol 3-phosphate + cis-hexadec-9-enoyl-[acyl-carrier protein] (n-C16:1) => acyl carrier protein + 1,2-dihexadec-9-enoyl-sn-glycerol 3-phosphate  (cytosol)
   Genes: g.210585.CDS.886 or g.210585.CDS.442

56. CDP-diacylglycerol synthetase (n-C16:1), EC 2.7.7.41
   CTP + H+ + 1,2-dihexadec-9-enoyl-sn-glycerol 3-phosphate => CDP-1,2-dihexadec-9-enoylglycerol + Diphosphate  (cytosol)
   Genes: g.210585.CDS.2591

57. Phosphatidylserine syntase (n-C16:1), EC 2.7.8.8
   CDP-1,2-dihexadec-9-enoylglycerol + L-serine => CMP + H+ + phosphatidylserine (dihexadec-9-enoyl, n-C16:1)  (cytosol)
   Genes: g.210585.CDS.1568

58. Phosphatidylserine decarboxylase (n-C16:1), EC 4.1.1.65
   H+ + phosphatidylserine (dihexadec-9-enoyl, n-C16:1) => CO2 + phosphatidylethanolamine (dihexadec-9enoyl, n-C16:1)  (cytosol)
   Genes: g.210585.CDS.2323 or g.210585.CDS.838

59. Lysophospholipase L1 (2-acylglycerophosphotidate, n-C16:1), EC 3.1.1.5
   1-hexadec-9-enoyl-sn-glycerol 3-phosphate + H2O => Glycerol 3-phosphate + H+ + Hexadecenoate (n-C16:1)  (cytosol)
   Genes: g.210585.CDS.4297

60. glycerol-3-phosphate acyltransferase (C18:0), EC 2.3.1.15
   Glycerol 3-phosphate + Octadecanoyl-ACP (n-C18:0ACP) => 1-octadecanoyl-sn-glycerol 3-phosphate + acyl carrier protein  (cytosol)
   Genes: g.210585.CDS.833 and g.210585.CDS.789

61. 1-octadecanoyl-sn-glycerol 3-phosphate O-acyltransferase (n-C18:0), EC 2.3.1.51
   1-octadecanoyl-sn-glycerol 3-phosphate + Octadecanoyl-ACP (n-C18:0ACP) => acyl carrier protein + 1,2-dioctadecanoyl-sn-glycerol 3-phosphate  (cytosol)
   Genes: g.210585.CDS.442 or g.210585.CDS.886

62. Lysophospholipase L1 (2-acylglycerophosphotidate, n-C18:0), EC 3.1.1.5
   1-octadecanoyl-sn-glycerol 3-phosphate + H2O => Glycerol 3-phosphate + H+ + octadecanoate (n-C18:0)  (cytosol)
   Genes: g.210585.CDS.4297

63. glycerol-3-phosphate acyltransferase (C18:1), EC 2.3.1.15
   Glycerol 3-phosphate + cis-octadec-11-enoyl-[acyl-carrier protein] (n-C18:1) => 1-octadec-11-enoyl-sn-glycerol 3-phosphate + acyl carrier protein  (cytosol)
   Genes: g.210585.CDS.833 and g.210585.CDS.789

64. 1-octadec-7-enoyl-sn-glycerol 3-phosphate O-acyltransferase (n-C18:1), EC 2.3.1.51
   1-octadec-11-enoyl-sn-glycerol 3-phosphate + cis-octadec-11-enoyl-[acyl-carrier protein] (n-C18:1) => acyl carrier protein + 1,2-dioctadec-11-enoyl-sn-glycerol 3-phosphate  (cytosol)
   Genes: g.210585.CDS.886 or g.210585.CDS.442

65. CDP-diacylglycerol synthetase (n-C18:1), EC 2.7.7.41
   CTP + H+ + 1,2-dioctadec-11-enoyl-sn-glycerol 3-phosphate => CDP-1,2-dioctadec-11-enoylglycerol + Diphosphate  (cytosol)
   Genes: g.210585.CDS.2591

66. Phosphatidylserine syntase (n-C18:1), EC 2.7.8.8
   CDP-1,2-dioctadec-11-enoylglycerol + L-serine => CMP + H+ + phosphatidylserine (dioctadec-11-enoyl, n-C18:1)  (cytosol)
   Genes: g.210585.CDS.1568

67. Phosphatidylserine decarboxylase (n-C18:1), EC 4.1.1.65
   H+ + phosphatidylserine (dioctadec-11-enoyl, n-C18:1) => CO2 + phosphatidylethanolamine (dioctadec-11-enoyl, n-C18:1)  (cytosol)
   Genes: g.210585.CDS.838 or g.210585.CDS.2323

68. Lysophospholipase L1 (2-acylglycerophosphotidate, n-C18:1), EC 3.1.1.5
   1-octadec-11-enoyl-sn-glycerol 3-phosphate + H2O => Glycerol 3-phosphate + H+ + octadecenoate (n-C18:1)  (cytosol)
   Genes: g.210585.CDS.4297

69. anteisopentadecanoyl-glycerol-3-phosphate O-acyltransferase, EC 2.3.1.15
   fa4coa,Anteiso-C15:0 CoA Anteisopentadecanoyl-CoA + Glycerol 3-phosphate + H+ => 1-anteisopentadecanoyl-sn-glycerol 3-phosphate (12-methyl-tetradecanoyl, anteiso-C15) + CoA  (cytosol)
   Genes: g.210585.CDS.833 and g.210585.CDS.789

70. anteisopentadecanoyl-1-acylglycerol-3-phosphate O-acyltransferase, EC 2.3.1.51
   1-anteisopentadecanoyl-sn-glycerol 3-phosphate (12-methyl-tetradecanoyl, anteiso-C15) + fa4coa,Anteiso-C15:0 CoA Anteisopentadecanoyl-CoA => CoA + H+ + 1,2-dianteisopentadecanoyl-sn-glycerol 3-phosphate (12-methyl-tetradecanoyl, anteiso-C15)  (cytosol)
   Genes: g.210585.CDS.442 or g.210585.CDS.886

71. anteisopentadecanoyl-phosphatidate cytidylyltransferase, EC 2.7.7.41
   CTP + H+ + 1,2-dianteisopentadecanoyl-sn-glycerol 3-phosphate (12-methyl-tetradecanoyl, anteiso-C15) => CDP-1,2-dianteisopentadecanoylglycerol (12-methyl-tetradecanoyl, anteiso-C15) + Diphosphate  (cytosol)
   Genes: g.210585.CDS.2591

72. anteisopentadecanoyl-CDPdiacylglycerol-serine O-phosphatidyltransferase, EC 2.7.8.8
   CDP-1,2-dianteisopentadecanoylglycerol (12-methyl-tetradecanoyl, anteiso-C15) + L-serine => CMP + H+ + Phosphatidylserine (12-methyl-tetradecanoyl, anteiso-C15)  (cytosol)
   Genes: g.210585.CDS.1568

73. anteisopentadecanoyl-phosphatidylserine decarboxylase, EC 4.1.1.65
   H+ + Phosphatidylserine (12-methyl-tetradecanoyl, anteiso-C15) => CO2 + Phosphatidylethanolamine (12-methyl-tetradecanoyl, anteiso-C15)  (cytosol)
   Genes: g.210585.CDS.2323 or g.210585.CDS.838

74. anteisoheptadecanoyl-glycerol-3-phosphate O-acyltransferase, EC 2.3.1.15
   fa12coa,Anteiso-C17:0 CoA Anteisoheptadecanoyl-CoA + Glycerol 3-phosphate => 1-anteisoheptadecanoyl-sn-glycerol 3-phosphate (14-methyl-hexadecanoyl, anteiso-C17) + CoA  (cytosol)
   Genes: g.210585.CDS.789 and g.210585.CDS.833

75. anteisoheptadecanoyl-1-acylglycerol-3-phosphate O-acyltransferase, EC 2.3.1.51
   1-anteisoheptadecanoyl-sn-glycerol 3-phosphate (14-methyl-hexadecanoyl, anteiso-C17) + fa12coa,Anteiso-C17:0 CoA Anteisoheptadecanoyl-CoA => CoA + 1,2-dianteisoheptadecanoyl-sn-glycerol 3-phosphate (14-methyl-hexadecanoyl, anteiso-C17)  (cytosol)
   Genes: g.210585.CDS.442 or g.210585.CDS.886

76. anteisoheptadecanoyl-phosphatidate cytidylyltransferase, EC 2.7.7.41
   CTP + H+ + 1,2-dianteisoheptadecanoyl-sn-glycerol 3-phosphate (14-methyl-hexadecanoyl, anteiso-C17) => CDP-1,2-dianteisoheptadecanoylglycerol (14-methyl-hexadecanoyl, anteiso-C17) + Diphosphate  (cytosol)
   Genes: g.210585.CDS.2591

77. anteisoheptadecanoyl-CDPdiacylglycerolsn-glycerol-3-phosphate 3-phosphatidyltransferase, EC 2.7.8.5
   CDP-1,2-dianteisoheptadecanoylglycerol (14-methyl-hexadecanoyl, anteiso-C17) + Glycerol 3-phosphate => CMP + H+ + Phosphatidylglycerophosphate (14-methyl-hexadecanoyl, anteiso-C17)  (cytosol)

78. anteisoheptadecanoyl-Phosphatidylglycerophosphate phosphohydrolase, EC 3.1.3.27
   H2O + Phosphatidylglycerophosphate (14-methyl-hexadecanoyl, anteiso-C17) => Phosphatidylglycerol (14-methyl-hexadecanoyl, anteiso-C17) + phosphate  (cytosol)

79. anteisoheptadecanoyl-CDPdiacylglycerol-serine O-phosphatidyltransferase, EC 2.7.8.8
   CDP-1,2-dianteisoheptadecanoylglycerol (14-methyl-hexadecanoyl, anteiso-C17) + L-serine => CMP + H+ + Phosphatidylserine (14-methyl-hexadecanoyl, anteiso-C17)  (cytosol)
   Genes: g.210585.CDS.1568

80. anteisoheptadecanoyl-phosphatidylserine decarboxylase, EC 4.1.1.65
   H+ + Phosphatidylserine (14-methyl-hexadecanoyl, anteiso-C17) => CO2 + Phosphatidylethanolamine (14-methyl-hexadecanoyl, anteiso-C17)  (cytosol)
   Genes: g.210585.CDS.2323 or g.210585.CDS.838

81. isotetradecanoyl-glycerol-3-phosphate O-acyltransferase, EC 2.3.1.15
   Glycerol 3-phosphate + H+ + fa1coa,Iso-C14:0 CoA Isotetradecanoyl-CoA => 1-isotetradecanoyl-sn-glycerol 3-phosphate (12-methyl-tridecanoyl, iso-C14) + CoA  (cytosol)
   Genes: g.210585.CDS.833 and g.210585.CDS.789

82. isotetradecanoyl-1-acylglycerol-3-phosphate O-acyltransferase, EC 2.3.1.51
   1-isotetradecanoyl-sn-glycerol 3-phosphate (12-methyl-tridecanoyl, iso-C14) + fa1coa,Iso-C14:0 CoA Isotetradecanoyl-CoA => CoA + H+ + 1,2-diisotetradecanoyl-sn-glycerol 3-phosphate (12-methyl-tridecanoyl, iso-C14)  (cytosol)
   Genes: g.210585.CDS.442 or g.210585.CDS.886